Pathway: Thiamine metabolism - Nocardiopsis alba
KEGG pathway nal00730
Organism: Nocardiopsis alba (Prokaryotes > Bacteria > Actinomycetota > Nocardiopsis)
Genes are placed on KEGG's reference pathway by orthology. The organism may not use every step.
Only part of this genome's gene assignments is listed here.
Class: Metabolism > Metabolism of cofactors and vitamins

[Thiamine biosynthesis, prokaryotes, AIR (+ DXP/glycine) => TMP/TPP (module M00895, partly present)]
(1) Sulfur-carrier protein => Adenylyl-[sulfur-carrier protein]. Reaction R07459.
(2) Adenylyl-[sulfur-carrier protein] => Thiocarboxy-[sulfur-carrier protein]. [Enzyme]-S-sulfanylcysteine + Adenylyl-[sulfur-carrier protein] + Reduced acceptor <=> AMP + Thiocarboxy-[sulfur-carrier protein] + [Enzyme]-cysteine + Acceptor (R07461, EC 2.8.1.4). Catalysed by tRNA uracil 4-sulfurtransferase: thiI (B005_0081).
(3) New starting compound: Glycine => Iminoglycine. Glycine + Oxygen <=> Iminoglycine + Hydrogen peroxide (R07463, EC 1.4.3.19). Catalysed by glycine oxidase: thiO (B005_0075).
(4) 1-Deoxy-D-xylulose 5-phosphate + Iminoglycine + Thiocarboxy-[sulfur-carrier protein] => 2-[(2R,5Z)-2-Carboxy-4-methylthiazol-5(2H)-ylidene]ethyl phosphate. 1-Deoxy-D-xylulose 5-phosphate + Iminoglycine + Thiocarboxy-[sulfur-carrier protein] <=> 2-[(2R,5Z)-2-Carboxy-4-methylthiazol-5(2H)-ylidene]ethyl phosphate + Sulfur-carrier protein + 2 H2O (R10247, EC 2.8.1.10). Catalysed by thiazole synthase: thiG (B005_0077).
(5) 2-[(2R,5Z)-2-Carboxy-4-methylthiazol-5(2H)-ylidene]ethyl phosphate => 2-(2-Carboxy-4-methylthiazol-5-yl)ethyl phosphate. Reaction R09977.
(6) New starting compound: Aminoimidazole ribotide => 4-Amino-2-methyl-5-(phosphooxymethyl)pyrimidine. Aminoimidazole ribotide + S-Adenosyl-L-methionine <=> 4-Amino-2-methyl-5-(phosphooxymethyl)pyrimidine + 5'-Deoxyadenosine + L-Methionine + Formate + CO (R03472, EC 4.1.99.17). Catalysed by phosphomethylpyrimidine synthase: thiC (B005_0871).
(7) 4-Amino-2-methyl-5-(phosphooxymethyl)pyrimidine => 4-Amino-5-hydroxymethyl-2-methylpyrimidine diphosphate. ATP + 4-Amino-2-methyl-5-(phosphooxymethyl)pyrimidine <=> ADP + 4-Amino-5-hydroxymethyl-2-methylpyrimidine diphosphate (R04509, EC 2.7.4.7). Catalysed by hydroxymethylpyrimidine/phosphomethylpyrimidine kinase: thiD (B005_3502).
(8) 4-Amino-5-hydroxymethyl-2-methylpyrimidine diphosphate + 2-(2-Carboxy-4-methylthiazol-5-yl)ethyl phosphate => Thiamin monophosphate. 4-Amino-5-hydroxymethyl-2-methylpyrimidine diphosphate + 2-(2-Carboxy-4-methylthiazol-5-yl)ethyl phosphate <=> Thiamin monophosphate + Diphosphate + CO2 (R10712, EC 2.5.1.3). Catalysed by thiamine-phosphate pyrophosphorylase: thiE (B005_0073).
(9) Thiamin monophosphate => Thiamin diphosphate. ATP + Thiamin monophosphate <=> ADP + Thiamin diphosphate (R00617, EC 2.7.4.16). Catalysed by thiamine-monophosphate kinase: thiL (B005_3045).

[Thiamine salvage pathway, HMP/HET => TMP (module M00899, partly present)]
(1) 5-(2-Hydroxyethyl)-4-methylthiazole => 4-Methyl-5-(2-phosphooxyethyl)thiazole. Reaction R04448.
(2) New starting compound: 4-Amino-5-hydroxymethyl-2-methylpyrimidine => 4-Amino-2-methyl-5-(phosphooxymethyl)pyrimidine. ATP + 4-Amino-5-hydroxymethyl-2-methylpyrimidine <=> ADP + 4-Amino-2-methyl-5-(phosphooxymethyl)pyrimidine (R03471, EC 2.7.1.49). Catalysed by hydroxymethylpyrimidine/phosphomethylpyrimidine kinase: thiD.
(3) 4-Amino-2-methyl-5-(phosphooxymethyl)pyrimidine => 4-Amino-5-hydroxymethyl-2-methylpyrimidine diphosphate. Reaction R04509 (thiD), as in step 7 of module M00895.
(4) 4-Amino-5-hydroxymethyl-2-methylpyrimidine diphosphate + 4-Methyl-5-(2-phosphooxyethyl)thiazole => Thiamin monophosphate. 4-Amino-5-hydroxymethyl-2-methylpyrimidine diphosphate + 4-Methyl-5-(2-phosphooxyethyl)thiazole <=> Diphosphate + Thiamin monophosphate (R03223, EC 2.5.1.3). Catalysed by thiamine-phosphate pyrophosphorylase: thiE.

[Further reactions]
  Thiamin monophosphate => Thiamine. Thiamin monophosphate + H2O <=> Thiamine + Orthophosphate (R02135, EC 3.1.3.100). Catalysed by ribosome biogenesis GTPase / thiamine phosphate phosphatase: B005_1245.
  Thiamin diphosphate => Thiamin monophosphate. Thiamin diphosphate + H2O <=> Thiamin monophosphate + Orthophosphate (R00615, EC 3.6.1.-). Catalysed by ribosome biogenesis GTPase / thiamine phosphate phosphatase: B005_1245.
  Thiamin diphosphate => Thiamin triphosphate. Thiamin diphosphate + ADP <=> Thiamin triphosphate + AMP (R11319, EC 2.7.4.3). Catalysed by adenylate kinase: B005_2726.
  Thiamine => 4-Amino-5-hydroxymethyl-2-methylpyrimidine + 5-(2-Hydroxyethyl)-4-methylthiazole. Thiamine + H2O <=> 4-Amino-5-hydroxymethyl-2-methylpyrimidine + 5-(2-Hydroxyethyl)-4-methylthiazole + H+ (R02133, EC 3.5.99.2). Catalysed by thiaminase (transcriptional activator TenA): B005_1899.
  4-Amino-5-aminomethyl-2-methylpyrimidine => 4-Amino-5-hydroxymethyl-2-methylpyrimidine. 4-Amino-5-aminomethyl-2-methylpyrimidine + H2O <=> 4-Amino-5-hydroxymethyl-2-methylpyrimidine + Ammonia (R09993, EC 3.5.99.2). Catalysed by thiaminase (transcriptional activator TenA): B005_1899.
  D-Glyceraldehyde 3-phosphate + Pyruvate => 1-Deoxy-D-xylulose 5-phosphate. Pyruvate + D-Glyceraldehyde 3-phosphate <=> 1-Deoxy-D-xylulose 5-phosphate + CO2 (R05636, EC 2.2.1.7). Catalysed by 1-deoxy-D-xylulose-5-phosphate synthase: dxs (B005_5386).
  [Enzyme]-cysteine + L-Cysteine => [Enzyme]-S-sulfanylcysteine. [Enzyme]-cysteine + L-Cysteine <=> [Enzyme]-S-sulfanylcysteine + L-Alanine (R07460, EC 2.8.1.7). Catalysed by cysteine desulfurase: B005_0962.
